Organism: Fusarium sarcochroum. Proteins placed by automatic annotation (unreviewed entries).

Member: molybdopterin-synthase adenylyltransferase (EC 2.7.7.80); molybdopterin synthase sulfurtransferase (EC 2.8.1.11). Genes: uba4 (FSARC_13047, A0A8H4T497)
  [molybdopterin-synthase sulfur-carrier protein]-C-terminal Gly-Gly + ATP + H(+) = [molybdopterin-synthase sulfur-carrier protein]-C-terminal Gly-Gly-AMP + diphosphate [RHEA:43616]
  [molybdopterin-synthase sulfur-carrier protein]-C-terminal Gly-Gly-AMP + S-sulfanyl-L-cysteinyl-[cysteine desulfurase] + AH2 = [molybdopterin-synthase sulfur-carrier protein]-C-terminal-Gly-aminoethanethioate + L-cysteinyl-[cysteine desulfurase] + A + AMP + 2 H(+) [RHEA:48612]
Member: tRNA carboxymethyluridine synthase (EC 2.3.1.311). Genes: FSARC_8899 (A0A8H4X5U7)
  uridine(34) in tRNA + acetyl-CoA + S-adenosyl-L-methionine + H2O = 5-(carboxymethyl)uridine(34) in tRNA + 5'-deoxyadenosine + L-methionine + CoA + 2 H(+) [RHEA:61020]
Other members. Genes: FSARC_11206 (A0A8H4TGU8), NCS6 (FSARC_4528, A0A8H4U1C8), NCS2 (FSARC_4121, A0A8H4U2A4), FSARC_1894 (A0A8H4U7R7), FSARC_8919 (A0A8H4X6Q9), FSARC_3709 (A0A8H4XC45), FSARC_1649 (A0A8H4XDW6), URM1 (FSARC_1648, A0A8H4XDW9)

Pathway: 5-methoxycarbonylmethyl-2-thiouridine-tRNA biosynthesis (trna modification) in Fusarium sarcochroum.
